Carbohydrate-active enzymes of one genome, by CAZy family (locus or protein name [GenBank protein]).
Glycoside Hydrolases (GH) in 13 proteins; GlycosylTransferases (GT) in 17 proteins; Carbohydrate Esterases (CE) in 1 proteins; Carbohydrate-Binding Modules (CBM) in 4 proteins

GH1
  I5100_01810 [QQQ84701.1]
  I5100_03745 (LacG) [QQQ85492.1]
GH13
  I5100_06795 [QQQ83401.1]
  I5100_11755 (TreC) [QQQ84284.1]
GH25
  I5100_12280 [QQQ84368.1]
GH32
  I5100_04515 [QQQ85184.1]
GH73
  I5100_03285 [QQQ84971.1]
  I5100_09215 [QQQ83846.1]
  I5100_05480 [QQQ85321.1]
  I5100_01485 [QQQ84644.1]
GHnc
  I5100_04240 [QQQ85139.1]
  I5100_02690 [QQQ84867.1]
  I5100_01740 [QQQ84690.1]
GT2
  I5100_02000 [QQQ84735.1]
  I5100_00440 [QQQ84463.1]
  I5100_10735 [QQQ84123.1]
  I5100_10765 [QQQ84128.1]
  I5100_10440 [QQQ84068.1]
GT4
  I5100_07015 (BshA) [QQQ83443.1]
  I5100_02985 [QQQ84918.1]
  I5100_01370 (GtfA) [QQQ84625.1]
GT8
  I5100_01375 (GtfB) [QQQ84626.1]
GT26
  I5100_10785 [QQQ84132.1]
GT28
  I5100_09390 [QQQ83872.1]
  I5100_07200 [QQQ83477.1]
GT51
  I5100_07055 [QQQ83451.1]
  I5100_05705 [QQQ85506.1]
  I5100_04960 (SgtB) [QQQ85262.1]
GT119
  I5100_08875 [QQQ83785.1]
  I5100_04305 [QQQ85149.1]
CE9
  I5100_01055 (NagA) [QQQ84569.1]
CBM50
  I5100_10185 [QQQ85528.1]
  I5100_06905 (EbpS) [QQQ83423.1]
CBM50+CBM50
  I5100_10635 [QQQ84103.1]
CBM50+CBM50+CBM50
  I5100_11810 [QQQ84293.1]

Name of this entry: Staphylococcus haemolyticus MSA_JNM60C2.